Galactose metabolism in Aspergillus leporis

Class: Carbohydrate metabolism. Proteins placed by automatic annotation (unreviewed entries).

Member: UDP-glucose--hexose-1-phosphate uridylyltransferase (EC 2.7.7.12). Genes: BDV29DRAFT_185726 (A0A5N5WGX4)
  alpha-D-galactose 1-phosphate + UDP-alpha-D-glucose = alpha-D-glucose 1-phosphate + UDP-alpha-D-galactose [RHEA:13989]
Member: UDP-glucose 4-epimerase (EC 5.1.3.2). Genes: BDV29DRAFT_201572 (A0A5N5XI81)
  UDP-alpha-D-glucose = UDP-alpha-D-galactose [RHEA:22168]
